CMP-3-deoxy-D-manno-octulosonate biosynthesis in Stappia sediminis

Class: Nucleotide-sugar biosynthesis. Proteins placed by automatic annotation (unreviewed entries).

Sub-pathway: CMP-3-deoxy-D-manno-octulosonate from 3-deoxy-D-manno-octulosonate and CTP
Step 1 of 1: 3-deoxy-manno-octulosonate cytidylyltransferase (EC 2.7.7.38). Genes: kdsB (GR183_18090, A0A7X3LX75)
  3-deoxy-alpha-D-manno-oct-2-ulosonate + CTP = CMP-3-deoxy-beta-D-manno-octulosonate + diphosphate [RHEA:23448]
